Cell Envelope Biosynthesis in Desulfovibrio zosterae DSM 11974
Subsystem of EMBL GEMs Desulfovibrio zosterae DSM 11974, a genome-scale metabolic model of Desulfovibrio zosterae DSM 11974. It holds 97 reactions and 35 genes.
The model file names no subsystems; reactions are grouped by the subsystem or pathway that their identifiers have in BiGG, VMH, KEGG or MetaCyc, so a group may be only a fragment of its pathway.

- Acetoacetyl-ACP + H+ + NADPH <=> (3R)-3-Hydroxyacyl-[acyl-carrier protein] + NADP+ in the cytosol. 3-oxoacyl-[acyl-carrier-protein] reductase (n-C4:0) (EC 1.1.1.100), encoded by WP_027723082.1 or WP_027723168.1.
- (3R)-3-Hydroxyacyl-[acyl-carrier protein] => But-2-enoyl-[acyl-carrier protein] + H2O in the cytosol. 3-hydroxyacyl-[acyl-carrier-protein] dehydratase (n-C4:0) (EC 4.2.1.58), encoded by WP_027722380.1.
- But-2-enoyl-[acyl-carrier protein] + H+ + NADH => Butyryl-ACP (n-C4:0ACP) + NAD+ in the cytosol. Enoyl-[acyl-carrier-protein] reductase (NADH) (n-C4:0) (EC 2.3.1.-), encoded by WP_027722803.1.
- Butyryl-ACP (n-C4:0ACP) + H+ + Malonyl-[acyl-carrier protein] => 3-Oxohexanoyl-[acyl-carrier protein] + Acyl carrier protein + CO2 in the cytosol. 3-oxoacyl-[acyl-carrier-protein] synthase (n-C6:0) (EC 2.3.1.86), encoded by WP_027720751.1 or WP_027723067.1 or WP_027723079.1 or WP_027723081.1 or WP_027723166.1 or WP_027723169.1.
- 3-Oxohexanoyl-[acyl-carrier protein] + H+ + NADPH <=> (R)-3-Hydroxyhexanoyl-[acyl-carrier protein] + NADP+ in the cytosol. 3-oxoacyl-[acyl-carrier-protein] reductase (n-C6:0) (EC 2.3.1.86), encoded by WP_027723082.1 or WP_027723168.1.
- (R)-3-Hydroxyhexanoyl-[acyl-carrier protein] => H2O + Trans-Hex-2-enoyl-[acyl-carrier protein] in the cytosol. 3-hydroxyacyl-[acyl-carrier-protein] dehydratase (n-C6:0) (EC 4.2.1.59), encoded by WP_027722380.1.
- H+ + NADH + Trans-Hex-2-enoyl-[acyl-carrier protein] => Hexanoyl-ACP (n-C6:0ACP) + NAD+ in the cytosol. Enoyl-[acyl-carrier-protein] reductase (NADH) (n-C6:0) (EC 2.3.1.-), encoded by WP_027722803.1.
- H+ + Hexanoyl-ACP (n-C6:0ACP) + Malonyl-[acyl-carrier protein] => 3-Oxooctanoyl-[acyl-carrier protein] + Acyl carrier protein + CO2 in the cytosol. 3-oxoacyl-[acyl-carrier-protein] synthase (n-C8:0) (EC 2.3.1.86), encoded by WP_027720751.1 or WP_027723067.1 or WP_027723079.1 or WP_027723081.1 or WP_027723166.1 or WP_027723169.1.
- 3-Oxooctanoyl-[acyl-carrier protein] + H+ + NADPH <=> (R)-3-Hydroxyoctanoyl-[acyl-carrier protein] + NADP+ in the cytosol. 3-oxoacyl-[acyl-carrier-protein] reductase (n-C8:0) (EC 2.3.1.86), encoded by WP_027723082.1 or WP_027723168.1.
- (R)-3-Hydroxyoctanoyl-[acyl-carrier protein] => H2O + Trans-Oct-2-enoyl-[acyl-carrier protein] in the cytosol. 3-hydroxyacyl-[acyl-carrier-protein] dehydratase (n-C8:0) (EC 4.2.1.59), encoded by WP_027722380.1.
- H+ + NADH + Trans-Oct-2-enoyl-[acyl-carrier protein] => NAD+ + Octanoyl-ACP (n-C8:0ACP) in the cytosol. Enoyl-[acyl-carrier-protein] reductase (NADH) (n-C8:0) (EC 2.3.1.-), encoded by WP_027722803.1.
- H+ + Malonyl-[acyl-carrier protein] + Octanoyl-ACP (n-C8:0ACP) => 3-Oxodecanoyl-[acyl-carrier protein] + Acyl carrier protein + CO2 in the cytosol. 3-oxoacyl-[acyl-carrier-protein] synthase (n-C10:0) (EC 2.3.1.86), encoded by WP_027720751.1 or WP_027723067.1 or WP_027723079.1 or WP_027723081.1 or WP_027723166.1 or WP_027723169.1.
- 3-Oxodecanoyl-[acyl-carrier protein] + H+ + NADPH <=> (R)-3-Hydroxydecanoyl-[acyl-carrier protein] + NADP+ in the cytosol. 3-oxoacyl-[acyl-carrier-protein] reductase (n-C10:0) (EC 2.3.1.86), encoded by WP_027723082.1 or WP_027723168.1.
- (R)-3-Hydroxydecanoyl-[acyl-carrier protein] => H2O + Trans-Dec-2-enoyl-[acyl-carrier protein] in the cytosol. 3-hydroxyacyl-[acyl-carrier-protein] dehydratase (n-C10:0) (EC 4.2.1.59), encoded by WP_027722380.1.
- H+ + NADH + Trans-Dec-2-enoyl-[acyl-carrier protein] => Decanoyl-ACP (n-C10:0ACP) + NAD+ in the cytosol. Enoyl-[acyl-carrier-protein] reductase (NADH) (n-C10:0) (EC 2.3.1.-), encoded by WP_027722803.1.
- Decanoyl-ACP (n-C10:0ACP) + H+ + Malonyl-[acyl-carrier protein] => 3-Oxododecanoyl-[acyl-carrier protein] + Acyl carrier protein + CO2 in the cytosol. 3-oxoacyl-[acyl-carrier-protein] synthase (n-C12:0) (EC 2.3.1.86), encoded by WP_027720751.1 or WP_027723067.1 or WP_027723079.1 or WP_027723081.1 or WP_027723166.1 or WP_027723169.1.
- 3-Oxododecanoyl-[acyl-carrier protein] + H+ + NADPH <=> (R)-3-Hydroxydodecanoyl-[acyl-carrier protein] + NADP+ in the cytosol. 3-oxoacyl-[acyl-carrier-protein] reductase (n-C12:0) (EC 2.3.1.86), encoded by WP_027723082.1 or WP_027723168.1.
- (R)-3-Hydroxydodecanoyl-[acyl-carrier protein] => H2O + Trans-Dodec-2-enoyl-[acyl-carrier protein] in the cytosol. 3-hydroxyacyl-[acyl-carrier-protein] dehydratase (n-C12:0) (EC 4.2.1.59), encoded by WP_027722380.1.
- H+ + NADH + Trans-Dodec-2-enoyl-[acyl-carrier protein] => Dodecanoyl-ACP (n-C12:0ACP) + NAD+ in the cytosol. Enoyl-[acyl-carrier-protein] reductase (NADH) (n-C12:0) (EC 2.3.1.-), encoded by WP_027722803.1.
- Dodecanoyl-ACP (n-C12:0ACP) + H+ + Malonyl-[acyl-carrier protein] => 3-Oxotetradecanoyl-[acyl-carrier protein] + Acyl carrier protein + CO2 in the cytosol. 3-oxoacyl-[acyl-carrier-protein] synthase (n-C14:0) (EC 2.3.1.86), encoded by WP_027720751.1 or WP_027723067.1 or WP_027723079.1 or WP_027723081.1 or WP_027723166.1 or WP_027723169.1.
- 3-Oxotetradecanoyl-[acyl-carrier protein] + H+ + NADPH <=> (R)-3-Hydroxytetradecanoyl-[acyl-carrier protein] + NADP+ in the cytosol. 3-oxoacyl-[acyl-carrier-protein] reductase (n-C14:0) (EC 2.3.1.86), encoded by WP_027723082.1 or WP_027723168.1.
- (R)-3-Hydroxytetradecanoyl-[acyl-carrier protein] => H2O + Trans-Tetradec-2-enoyl-[acyl-carrier protein] in the cytosol. 3-hydroxyacyl-[acyl-carrier-protein] dehydratase (n-C14:0) (EC 4.2.1.59), encoded by WP_027722380.1.
- H+ + NADH + Trans-Tetradec-2-enoyl-[acyl-carrier protein] => Myristoyl-ACP (n-C14:0ACP) + NAD+ in the cytosol. Enoyl-[acyl-carrier-protein] reductase (NADH) (n-C14:0) (EC 2.3.1.-), encoded by WP_027722803.1.
- H+ + Malonyl-[acyl-carrier protein] + Myristoyl-ACP (n-C14:0ACP) => 3-Oxohexadecanoyl-[acyl-carrier protein] + Acyl carrier protein + CO2 in the cytosol. 3-oxoacyl-[acyl-carrier-protein] synthase (n-C16:0) (EC 2.3.1.86), encoded by WP_027720751.1 or WP_027723067.1 or WP_027723079.1 or WP_027723081.1 or WP_027723166.1 or WP_027723169.1.
- 3-Oxohexadecanoyl-[acyl-carrier protein] + H+ + NADPH <=> R-3-hydroxypalmitoyl-[acyl-carrier protein] + NADP+ in the cytosol. 3-oxoacyl-[acyl-carrier-protein] reductase (n-C16:0) (EC 2.3.1.86), encoded by WP_027723082.1 or WP_027723168.1.
- R-3-hydroxypalmitoyl-[acyl-carrier protein] => H2O + Trans-Hexadec-2-enoyl-[acyl-carrier protein] in the cytosol. 3-hydroxyacyl-[acyl-carrier-protein] dehydratase (n-C16:0) (EC 4.2.1.59), encoded by WP_027722380.1.
- H+ + NADH + Trans-Hexadec-2-enoyl-[acyl-carrier protein] => NAD+ + Palmitoyl-ACP (n-C16:0ACP) in the cytosol. Enoyl-[acyl-carrier-protein] reductase (NADH) (n-C16:0) (EC 1.3.1.9), encoded by WP_027722803.1.
- H+ + Malonyl-[acyl-carrier protein] + Palmitoyl-ACP (n-C16:0ACP) => 3-Oxooctadecanoyl-[acyl-carrier protein] + Acyl carrier protein + CO2 in the cytosol. 3-oxoacyl-[acyl-carrier-protein] synthase (n-C18:0) (EC 2.3.1.41), encoded by WP_027720751.1 or WP_027723067.1 or WP_027723079.1 or WP_027723081.1 or WP_027723166.1 or WP_027723169.1.
- 3-Oxooctadecanoyl-[acyl-carrier protein] + H+ + NADPH <=> (R)-3-Hydroxyoctadecanoyl-[acyl-carrier protein] + NADP+ in the cytosol. 3-oxoacyl-[acyl-carrier-protein] reductase (n-C18:0) (EC 1.1.1.100), encoded by WP_027723082.1 or WP_027723168.1.
- (R)-3-Hydroxyoctadecanoyl-[acyl-carrier protein] => H2O + Trans-octadec-2-enoyl-[acyl-carrier protein] in the cytosol. 3-hydroxyacyl-[acyl-carrier-protein] dehydratase (n-C18:0) (EC 4.2.1.61), encoded by WP_027722380.1.
- H+ + NADH + Trans-octadec-2-enoyl-[acyl-carrier protein] => NAD+ + Octadecanoyl-ACP (n-C18:0ACP) in the cytosol. Enoyl-[acyl-carrier-protein] reductase (NADH) (n-C18:0) (EC 1.3.1.9), encoded by WP_027722803.1.
- H+ + NADPH + Trans-octadec-2-enoyl-[acyl-carrier protein] => NADP+ + Octadecanoyl-ACP (n-C18:0ACP) in the cytosol. Enoyl-[acyl-carrier-protein] reductase (NADPH) (n-C18:0) (EC 1.3.1.10), encoded by WP_027722803.1.
- Acyl carrier protein + ATP + Tetradecanoate (n-C14:0) => AMP + Myristoyl-ACP (n-C14:0ACP) + Diphosphate in the cytosol. Acyl-[acyl-carrier-protein] synthetase (n-C14:0) (EC 6.2.1.20), no gene assigned.
- Acyl carrier protein + ATP + Hexadecenoate (n-C16:1) => AMP + Cis-hexadec-9-enoyl-[acyl-carrier protein] (n-C16:1) + Diphosphate in the cytosol. Acyl-[acyl-carrier-protein] synthetase  (n-C16:1), no gene assigned.
- H+ + Cis-hexadec-9-enoyl-[acyl-carrier protein] (n-C16:1) + Malonyl-[acyl-carrier protein] => 3-oxo-cis-vacc-11-enoyl-[acyl-carrier protein] + Acyl carrier protein + CO2 in the cytosol. 3-oxoacyl-[acyl-carrier-protein] synthase (n-C18:1) (EC 2.3.1.179), encoded by WP_027720751.1 or WP_027723067.1 or WP_027723079.1 or WP_027723166.1 or WP_027723169.1.
- 3-oxo-cis-vacc-11-enoyl-[acyl-carrier protein] + H+ + NADPH => (R)-3-hydroxy-cis-vacc-11-enoyl-[acyl-carrier protein] + NADP+ in the cytosol. 3-oxoacyl-[acyl-carrier-protein] reductase (n-C18:1) (EC 1.1.1.100), encoded by WP_027723082.1 or WP_027723168.1.
- (R)-3-hydroxy-cis-vacc-11-enoyl-[acyl-carrier protein] => H2O + Trans-3-cis-11-vacceoyl-[acyl-carrier protein] in the cytosol. 3-hydroxyacyl-[acyl-carrier-protein] dehydratase (n-C18:1) (EC 4.2.1.61), encoded by WP_027722380.1.
- H+ + NADH + Trans-3-cis-11-vacceoyl-[acyl-carrier protein] => NAD+ + Cis-octadec-11-enoyl-[acyl-carrier protein] (n-C18:1) in the cytosol. Enoyl-[acyl-carrier-protein] reductase (NADH) (n-C18:1) (EC 1.3.1.9), encoded by WP_027722803.1.
- H+ + NADPH + Trans-3-cis-11-vacceoyl-[acyl-carrier protein] => NADP+ + Cis-octadec-11-enoyl-[acyl-carrier protein] (n-C18:1) in the cytosol. Enoyl-[acyl-carrier-protein] reductase (NADPH) (n-C18:1) (EC 1.3.1.10), encoded by WP_027722803.1.
- H+ + NADPH + Trans-Hexadec-2-enoyl-[acyl-carrier protein] => NADP+ + Palmitoyl-ACP (n-C16:0ACP) in the cytosol. Enoyl-[acyl-carrier-protein] reductase (NADPH) (n-C16:0) (EC 1.3.1.10), encoded by WP_027722803.1.
- H+ + NADPH + Trans-Tetradec-2-enoyl-[acyl-carrier protein] => Myristoyl-ACP (n-C14:0ACP) + NADP+ in the cytosol. Enoyl-[acyl-carrier-protein] reductase (NADPH) (n-C14:0) (EC 2.3.1.86), encoded by WP_027722803.1.
- H+ + NADPH + Trans-Dodec-2-enoyl-[acyl-carrier protein] => Dodecanoyl-ACP (n-C12:0ACP) + NADP+ in the cytosol. Enoyl-[acyl-carrier-protein] reductase (NADPH) (n-C12:0) (EC 2.3.1.86), encoded by WP_027722803.1.
- H+ + NADPH + Trans-Dec-2-enoyl-[acyl-carrier protein] => Decanoyl-ACP (n-C10:0ACP) + NADP+ in the cytosol. Enoyl-[acyl-carrier-protein] reductase (NADPH) (n-C10:0) (EC 2.3.1.86), encoded by WP_027722803.1.
- Trans-Dec-2-enoyl-[acyl-carrier protein] <=> Cis-dec-3-enoyl-[acyl-carrier protein] (n-C10:1) in the cytosol. Trans-2-decenoyl-ACP isomerase, encoded by WP_027722380.1.
- Cis-dec-3-enoyl-[acyl-carrier protein] (n-C10:1) + H+ + Malonyl-[acyl-carrier protein] => 3-oxo-cis-dodec-5-enoyl-[acyl-carrier protein] + Acyl carrier protein + CO2 in the cytosol. 3-oxoacyl-[acyl-carrier-protein] synthase (n-C12:1) (EC 2.3.1.41), encoded by WP_027720751.1 or WP_027723067.1 or WP_027723079.1 or WP_027723081.1 or WP_027723166.1 or WP_027723169.1.
- 3-oxo-cis-dodec-5-enoyl-[acyl-carrier protein] + H+ + NADPH => (R)-3-hydroxy-cis-dodec-5-enoyl-[acyl-carrier protein] + NADP+ in the cytosol. 3-oxoacyl-[acyl-carrier-protein] reductase (n-C12:1) (EC 1.1.1.100), encoded by WP_027723082.1 or WP_027723168.1.
- (R)-3-hydroxy-cis-dodec-5-enoyl-[acyl-carrier protein] => H2O + Trans-3-cis-5-dodecenoyl-[acyl-carrier protein] in the cytosol. 3-hydroxyacyl-[acyl-carrier-protein] dehydratase (n-C12:1) (EC 4.2.1.61), encoded by WP_027722380.1.
- H+ + NADH + Trans-3-cis-5-dodecenoyl-[acyl-carrier protein] => Cis-dodec-5-enoyl-[acyl-carrier protein] (n-C12:1) + NAD+ in the cytosol. Enoyl-[acyl-carrier-protein] reductase (NADH) (n-C12:1) (EC 1.3.1.9), encoded by WP_027722803.1.
- Cis-dodec-5-enoyl-[acyl-carrier protein] (n-C12:1) + H+ + Malonyl-[acyl-carrier protein] => 3-oxo-cis-myristol-7-eoyl-[acyl-carrier protein] + Acyl carrier protein + CO2 in the cytosol. 3-oxoacyl-[acyl-carrier-protein] synthase (n-C14:1) (EC 2.3.1.41), encoded by WP_027720751.1 or WP_027723067.1 or WP_027723079.1 or WP_027723081.1 or WP_027723166.1 or WP_027723169.1.
- 3-oxo-cis-myristol-7-eoyl-[acyl-carrier protein] + H+ + NADPH => (R)-3-hydroxy-cis-myristol-7-eoyl-[acyl-carrier protein] + NADP+ in the cytosol. 3-oxoacyl-[acyl-carrier-protein] reductase (n-C14:1) (EC 1.1.1.100), encoded by WP_027723082.1 or WP_027723168.1.
- (R)-3-hydroxy-cis-myristol-7-eoyl-[acyl-carrier protein] => H2O + Trans-3-cis-7-myristoleoyl-[acyl-carrier protein] in the cytosol. 3-hydroxyacyl-[acyl-carrier-protein] dehydratase (n-C14:1) (EC 4.2.1.61), encoded by WP_027722380.1.
- H+ + NADH + Trans-3-cis-7-myristoleoyl-[acyl-carrier protein] => NAD+ + Cis-tetradec-7-enoyl-[acyl-carrier protein] (n-C14:1) in the cytosol. Enoyl-[acyl-carrier-protein] reductase (NADH) (n-C14:1) (EC 1.3.1.9), encoded by WP_027722803.1.
- H+ + Malonyl-[acyl-carrier protein] + Cis-tetradec-7-enoyl-[acyl-carrier protein] (n-C14:1) => 3-oxo-cis-palm-9-eoyl-[acyl-carrier protein] + Acyl carrier protein + CO2 in the cytosol. 3-oxoacyl-[acyl-carrier-protein] synthase (n-C16:1) (EC 2.3.1.41), encoded by WP_027720751.1 or WP_027723067.1 or WP_027723079.1 or WP_027723081.1 or WP_027723166.1 or WP_027723169.1.
- 3-oxo-cis-palm-9-eoyl-[acyl-carrier protein] + H+ + NADPH => (R)-3-hydroxy-cis-palm-9-eoyl-[acyl-carrier protein] + NADP+ in the cytosol. 3-oxoacyl-[acyl-carrier-protein] reductase (n-C16:1) (EC 1.1.1.100), encoded by WP_027723082.1 or WP_027723168.1.
- (R)-3-hydroxy-cis-palm-9-eoyl-[acyl-carrier protein] => H2O + Trans-3-cis-9-palmitoleoyl-[acyl-carrier protein] in the cytosol. 3-hydroxyacyl-[acyl-carrier-protein] dehydratase (n-C16:1) (EC 4.2.1.61), encoded by WP_027722380.1.
- H+ + NADH + Trans-3-cis-9-palmitoleoyl-[acyl-carrier protein] => Cis-hexadec-9-enoyl-[acyl-carrier protein] (n-C16:1) + NAD+ in the cytosol. Enoyl-[acyl-carrier-protein] reductase (NADH) (n-C16:1) (EC 1.3.1.9), encoded by WP_027722803.1.
- H+ + NADPH + Trans-3-cis-9-palmitoleoyl-[acyl-carrier protein] => Cis-hexadec-9-enoyl-[acyl-carrier protein] (n-C16:1) + NADP+ in the cytosol. Enoyl-[acyl-carrier-protein] reductase (NADPH) (n-C16:1) (EC 1.3.1.10), encoded by WP_027722803.1.
- H+ + NADPH + Trans-3-cis-7-myristoleoyl-[acyl-carrier protein] => NADP+ + Cis-tetradec-7-enoyl-[acyl-carrier protein] (n-C14:1) in the cytosol. Enoyl-[acyl-carrier-protein] reductase (NADPH) (n-C14:1) (EC 1.3.1.10), encoded by WP_027722803.1.
- H+ + NADPH + Trans-3-cis-5-dodecenoyl-[acyl-carrier protein] => Cis-dodec-5-enoyl-[acyl-carrier protein] (n-C12:1) + NADP+ in the cytosol. Enoyl-[acyl-carrier-protein] reductase (NADPH) (n-C12:1) (EC 1.3.1.10), encoded by WP_027722803.1.
- H+ + NADPH + Trans-Oct-2-enoyl-[acyl-carrier protein] => NADP+ + Octanoyl-ACP (n-C8:0ACP) in the cytosol. Enoyl-[acyl-carrier-protein] reductase (NADPH) (n-C8:0) (EC 2.3.1.86), encoded by WP_027722803.1.
- H+ + NADPH + Trans-Hex-2-enoyl-[acyl-carrier protein] => Hexanoyl-ACP (n-C6:0ACP) + NADP+ in the cytosol. Enoyl-[acyl-carrier-protein] reductase (NADPH) (n-C6:0) (EC 2.3.1.86), encoded by WP_027722803.1.
- But-2-enoyl-[acyl-carrier protein] + H+ + NADPH => Butyryl-ACP (n-C4:0ACP) + NADP+ in the cytosol. Enoyl-[acyl-carrier-protein] reductase (NADPH) (n-C4:0) (EC 2.3.1.86), encoded by WP_027722803.1.
- 2 D-Alanine + ATP <=> ADP + D-Alanyl-D-alanine + H+ + Phosphate in the cytosol. D-alanine-D-alanine ligase (reversible) (EC 6.3.2.4), encoded by WP_027720990.1.
- D-Alanyl-D-alanine + ATP + UDP-N-acetylmuramoyl-L-alanyl-D-gamma-glutamyl-meso-2,6-diaminopimelate => ADP + H+ + Phosphate + UDP-N-acetylmuramoyl-L-alanyl-D-glutamyl-meso-2,6-diaminopimeloyl-D-alanyl-D-alanine in the cytosol. UDP-N-acetylmuramoyl-L-alanyl-D-glutamyl-meso-2,6-diaminopimeloyl-D-alanyl-D-alanine synthetase (EC 6.3.2.10), encoded by WP_027723198.1.
- Undecaprenyl phosphate + UDP-N-acetylmuramoyl-L-alanyl-D-glutamyl-meso-2,6-diaminopimeloyl-D-alanyl-D-alanine => Undecaprenyl-diphospho-N-acetylmuramoyl-L-alanyl-D-glutamyl-meso-2,6-diaminopimeloyl-D-alanyl-D-alanine + UMP in the cytosol. Phospho-N-acetylmuramoyl-pentapeptide-transferase (meso-2,6-diaminopimelate) (EC 2.7.8.13), encoded by WP_027723197.1.
- UDP-N-acetyl-D-glucosamine + Undecaprenyl-diphospho-N-acetylmuramoyl-L-alanyl-D-glutamyl-meso-2,6-diaminopimeloyl-D-alanyl-D-alanine => H+ + Undecaprenyl-diphospho-N-acetylmuramoyl-(N-acetylglucosamine)-L-ala-D-glu-meso-2,6-diaminopimeloyl-D-ala-D-ala + UDP in the cytosol. UDP-N-acetylglucosamine-N-acetylmuramyl-(pentapeptide)pyrophosphoryl-undecaprenol N-acetylglucosamine transferase (EC 2.4.1.227), encoded by WP_027723194.1.
- ATP [cytosol] + CoA [cytosol] + Decanoate (n-C10:0) [periplasm] + H+ [periplasm] => AMP [cytosol] + Decanoyl-CoA (n-C10:0CoA) [cytosol] + H+ [cytosol] + Diphosphate [cytosol]. Fatty-acid-CoA ligase (decanoate transport via vectoral Co-A coupling), encoded by WP_027720454.1 or WP_027723065.1.
- ATP [cytosol] + CoA [cytosol] + Dodecanoate (n-C12:0) [periplasm] + H+ [periplasm] => AMP [cytosol] + Dodecanoyl-CoA (n-C12:0CoA) [cytosol] + H+ [cytosol] + Diphosphate [cytosol]. Fatty-acid-CoA ligase (dodecanoate transport via vectoral Co-A coupling), encoded by WP_027720454.1 or WP_027723065.1.
- ATP [cytosol] + CoA [cytosol] + H+ [periplasm] + Tetradecanoate (n-C14:0) [periplasm] => AMP [cytosol] + H+ [cytosol] + Diphosphate [cytosol] + Tetradecanoyl-CoA (n-C14:0CoA) [cytosol]. Fatty-acid-CoA ligase (tetradecanoate transport via vectoral Co-A coupling), encoded by WP_027720454.1 or WP_027723065.1.
- H2O + Tetradecanoyl-CoA (n-C14:0CoA) => CoA + H+ + Tetradecanoate (n-C14:0) in the cytosol. Fatty-acid-CoA thioesterase (tetradecanoate) (EC 3.1.2.2), encoded by WP_027720446.1.
- ATP [cytosol] + CoA [cytosol] + H+ [periplasm] + Tetradecenoate (n-C14:1) [periplasm] => AMP [cytosol] + H+ [cytosol] + Diphosphate [cytosol] + Tetradecenoyl-CoA (n-C14:1CoA) [cytosol]. Fatty-acid-CoA ligase (tetradecenoate transport via vectoral Co-A coupling), encoded by WP_027720454.1.
- ATP [cytosol] + CoA [cytosol] + H+ [periplasm] + Hexadecanoate (n-C16:0) [periplasm] => AMP [cytosol] + H+ [cytosol] + Palmitoyl-CoA (n-C16:0CoA) [cytosol] + Diphosphate [cytosol]. Fatty-acid-CoA ligase (hexadecanoate transport via vectoral Co-A coupling), encoded by WP_027720454.1 or WP_027723065.1.
- H2O + Palmitoyl-CoA (n-C16:0CoA) => CoA + H+ + Hexadecanoate (n-C16:0) in the cytosol. Fatty-acid-CoA thioesterase (hexadecanoate) (EC 3.1.2.22), encoded by WP_027720446.1.
- ATP [cytosol] + CoA [cytosol] + H+ [periplasm] + Hexadecenoate (n-C16:1) [periplasm] => AMP [cytosol] + H+ [cytosol] + Hexadecenoyl-CoA (n-C16:1CoA) [cytosol] + Diphosphate [cytosol]. Fatty-acid-CoA ligase (hexadecenoate transport via vectoral Co-A coupling), encoded by WP_027720454.1.
- H2O + Hexadecenoyl-CoA (n-C16:1CoA) => CoA + H+ + Hexadecenoate (n-C16:1) in the cytosol. Fatty-acid-CoA thioesterase (hexadecenoate), encoded by WP_027720446.1.
- ATP [cytosol] + CoA [cytosol] + H+ [periplasm] + Octadecanoate (n-C18:0) [periplasm] => AMP [cytosol] + H+ [cytosol] + Diphosphate [cytosol] + Stearoyl-CoA (n-C18:0CoA) [cytosol]. Fatty-acid-CoA ligase (octadecanoate transport via vectoral Co-A coupling), encoded by WP_027720454.1.
- H2O + Stearoyl-CoA (n-C18:0CoA) => CoA + H+ + Octadecanoate (n-C18:0) in the cytosol. Fatty-acid-CoA thioesterase (octadecanoate) (EC 3.1.2.2), no gene assigned.
- ATP [cytosol] + CoA [cytosol] + H+ [periplasm] + Octadecenoate (n-C18:1) [periplasm] => AMP [cytosol] + H+ [cytosol] + Octadecenoyl-CoA (n-C18:1CoA) [cytosol] + Diphosphate [cytosol]. Fatty-acid-CoA ligase (octadecenoate transport via vectoral Co-A coupling), encoded by WP_027720454.1.
- ATP [cytosol] + CoA [cytosol] + H+ [periplasm] + Hexanoate (n-C6:0) [periplasm] => AMP [cytosol] + H+ [cytosol] + Hexanoyl-CoA (n-C6:0CoA) [cytosol] + Diphosphate [cytosol]. Fatty-acid-CoA ligase (hexanoate transport via vectoral Co-A coupling), encoded by WP_027720454.1 or WP_027723065.1.
- ATP [cytosol] + CoA [cytosol] + H+ [periplasm] + Octanoate (n-C8:0) [periplasm] => AMP [cytosol] + H+ [cytosol] + Octanoyl-CoA (n-C8:0CoA) [cytosol] + Diphosphate [cytosol]. Fatty-acid-CoA ligase (octanoate transport via vectoral Co-A coupling), encoded by WP_027720454.1 or WP_027723065.1.
- Acetyl-CoA + D-Glucosamine 1-phosphate => N-Acetyl-D-glucosamine 1-phosphate + CoA + H+ in the cytosol. Glucosamine-1-phosphate N-acetyltransferase (EC 2.3.1.157), encoded by WP_027721177.1 or WP_027721823.1.
- N-Acetyl-D-glucosamine 1-phosphate + H+ + UTP => Diphosphate + UDP-N-acetyl-D-glucosamine in the cytosol. UDP-N-acetylglucosamine diphosphorylase (EC 2.7.7.23), encoded by WP_027721177.1 or WP_027721823.1.
- Phosphoenolpyruvate + UDP-N-acetyl-D-glucosamine => Phosphate + UDP-N-acetyl-3-O-(1-carboxyvinyl)-D-glucosamine in the cytosol. UDP-N-acetylglucosamine 1-carboxyvinyltransferase (EC 2.5.1.7), encoded by WP_027722971.1.
- H+ + NADPH + UDP-N-acetyl-3-O-(1-carboxyvinyl)-D-glucosamine => NADP+ + UDP-N-acetylmuramate in the cytosol. UDP-N-acetylenolpyruvoylglucosamine reductase (EC 1.3.1.98), encoded by WP_027723192.1.
- L-Alanine + ATP + UDP-N-acetylmuramate => ADP + H+ + Phosphate + UDP-N-acetylmuramoyl-L-alanine in the cytosol. UDP-N-acetylmuramoyl-L-alanine synthetase (EC 6.3.2.8), encoded by WP_051249814.1.
- ATP + D-Glutamate + UDP-N-acetylmuramoyl-L-alanine => ADP + H+ + Phosphate + UDP-N-acetylmuramoyl-L-alanyl-D-glutamate in the cytosol. UDP-N-acetylmuramoyl-L-alanyl-D-glutamate synthetase (EC 6.3.2.9), encoded by WP_027723196.1.
- Meso-2,6-Diaminoheptanedioate + ATP + UDP-N-acetylmuramoyl-L-alanyl-D-glutamate => ADP + H+ + Phosphate + UDP-N-acetylmuramoyl-L-alanyl-D-gamma-glutamyl-meso-2,6-diaminopimelate in the cytosol. UDP-N-acetylmuramoyl-L-alanyl-D-glutamyl-meso-2,6-diaminopimelate synthetase (EC 6.3.2.13), encoded by WP_027723199.1.
- D-Glucose 1-phosphate + H+ + UTP => Diphosphate + UDPglucose in the cytosol. UTP-glucose-1-phosphate uridylyltransferase (irreversible) (EC 2.7.7.9), encoded by WP_027722618.1.
- H2O + 2 NAD+ + UDPglucose => 3 H+ + 2 NADH + UDP-D-glucuronate in the cytosol. UDPglucose 6-dehydrogenase (EC 1.1.1.22), encoded by WP_027722660.1.
- D-Fructose 6-phosphate + L-Glutamine => D-Glucosamine 6-phosphate + L-Glutamate in the cytosol. Glutamine-fructose-6-phosphate transaminase (EC 2.6.1.16), encoded by WP_027720826.1.
- D-Glucosamine 1-phosphate <=> D-Glucosamine 6-phosphate in the cytosol. Phosphoglucosamine mutase (EC 5.4.2.10), encoded by WP_027721360.1 or WP_027722617.1.
- DTDP-4-dehydro-6-deoxy-L-mannose + H+ + NADPH => DTDP-L-rhamnose + NADP+ in the cytosol. DTDP-4-dehydrorhamnose reductase (EC 1.1.1.133), encoded by WP_027722954.1.
- H2O + Undecaprenyl diphosphate => H+ + Phosphate + Undecaprenyl phosphate in the cytosol. Undecaprenyl-diphosphatase, encoded by WP_027722839.1.
- Undecaprenyl phosphate + Uridine 5''-diphospho-{beta}-4-deoxy-4-amino-L-arabinose => Undecaprenyl phosphate-4-amino-4-deoxy-L-arabinose + UDP in the cytosol. Undecaprenyl phosphate 4-amino-4-deoxy L-arabinose synthase, encoded by WP_027720505.1 or WP_027722888.1.
- GDP-D-mannose + H2O => GDP + H+ + D-Mannose in the cytosol. GDP-mannose mannosyl hydrolase, no gene assigned.
- GDP-D-mannose + H2O => GMP + 2 H+ + D-Mannose 1-phosphate in the cytosol. GDP-mannose phyrophosphatase (EC 3.6.1.21), no gene assigned.
- GDP + H+ + D-Mannose 1-phosphate => GDP-D-mannose + Phosphate in the cytosol. Mannose-1-phosphate guanylyltransferase (GDP) (EC 2.7.7.22), encoded by WP_027720305.1 or WP_035076502.1.

Genes: WP_027722380.1, WP_027723082.1, WP_027723168.1, WP_027720751.1, WP_027723067.1, WP_027723079.1, WP_027723081.1, WP_027723166.1, WP_027723169.1, WP_027720990.1, WP_027722803.1, WP_027720446.1, WP_027720454.1, WP_027723065.1, WP_027721177.1, WP_027721823.1, WP_027722618.1, WP_027720826.1, WP_027720305.1, WP_035076502.1, WP_027723197.1, WP_027721360.1, WP_027722617.1, WP_027722954.1, WP_027723199.1, WP_027722971.1, WP_027723194.1, WP_027723196.1, WP_051249814.1, WP_027723192.1, WP_027722839.1, WP_027722660.1, WP_027723198.1, WP_027720505.1, WP_027722888.1